Pathway: Glycolysis / Gluconeogenesis - Metabacillus litoralis
KEGG pathway mlit00010
Organism: Metabacillus litoralis (Prokaryotes > Bacteria > Bacilli > Metabacillus)
Genes are placed on KEGG's reference pathway by orthology. The organism may not use every step.
Class: Metabolism > Carbohydrate metabolism

Glycolysis is the process of converting glucose into pyruvate and generating small amounts of ATP (energy) and NADH (reducing power). It is a central pathway that produces important precursor metabolites: six-carbon compounds of glucose-6P and fructose-6P and three-carbon compounds of glycerone-P, glyceraldehyde-3P, glycerate-3P, phosphoenolpyruvate, and pyruvate. Acetyl-CoA, another important precursor metabolite, is produced by oxidative decarboxylation of pyruvate. When the enzyme genes of this pathway are examined in completely sequenced genomes, the reaction steps of three-carbon compounds from glycerone-P to pyruvate form a conserved core module, which is found in almost all organisms and which sometimes contains operon structures in bacterial genomes. Gluconeogenesis is a synthesis pathway of glucose from noncarbohydrate precursors. It is essentially a reversal of glycolysis with minor variations of alternative paths.

[Glycolysis (Embden-Meyerhof pathway), glucose => pyruvate (module M00001, complete in this genome)]
Step 1: alpha-D-Glucose => alpha-D-Glucose 6-phosphate. ATP + alpha-D-Glucose <=> ADP + alpha-D-Glucose 6-phosphate (R01786, EC 2.7.1.2). Catalysed by glucokinase: KDJ21_006865, KDJ21_013210.
Step 2: alpha-D-Glucose 6-phosphate <=> D-Fructose 6-phosphate (R13199, EC 5.3.1.9). Catalysed by glucose-6-phosphate isomerase: KDJ21_010370.
Step 3: D-Fructose 6-phosphate => D-Fructose 1,6-bisphosphate. ATP + D-Fructose 6-phosphate <=> ADP + D-Fructose 1,6-bisphosphate (R00756, EC 2.7.1.11). Catalysed by 6-phosphofructokinase 1: KDJ21_009550, pfkA (KDJ21_011820), pfkA (KDJ21_022785).
Step 4: D-Fructose 1,6-bisphosphate <=> Glycerone phosphate + D-Glyceraldehyde 3-phosphate (R01068, EC 4.1.2.13). Catalysed by fructose-bisphosphate aldolase, class II: KDJ21_006450; fructose-bisphosphate aldolase / 2-amino-3,7-dideoxy-D-threo-hept-6-ulosonate synthase: KDJ21_015690.
Step 5: Glycerone phosphate <=> D-Glyceraldehyde 3-phosphate. D-Glyceraldehyde 3-phosphate <=> Glycerone phosphate (R01015, EC 5.3.1.1). Catalysed by triosephosphate isomerase (TIM): tpiA (KDJ21_008960).
Step 6: D-Glyceraldehyde 3-phosphate <=> 3-Phospho-D-glyceroyl phosphate. D-Glyceraldehyde 3-phosphate + Orthophosphate + NAD+ <=> 3-Phospho-D-glyceroyl phosphate + NADH + H+ (R01061, EC 1.2.1.12, 1.2.1.59). Catalysed by glyceraldehyde 3-phosphate dehydrogenase (phosphorylating): gap (KDJ21_008950); glyceraldehyde-3-phosphate dehydrogenase (NAD(P)+) (phosphorylating): KDJ21_011905. Alternatively: D-Glyceraldehyde 3-phosphate + Orthophosphate + NADP+ <=> 3-Phospho-D-glyceroyl phosphate + NADPH + H+ (R01063, EC 1.2.1.59). Catalysed by glyceraldehyde-3-phosphate dehydrogenase (NAD(P)+) (phosphorylating): KDJ21_011905.
Step 7: 3-Phospho-D-glyceroyl phosphate <=> 3-Phospho-D-glycerate. ATP + 3-Phospho-D-glycerate <=> ADP + 3-Phospho-D-glyceroyl phosphate (R01512, EC 2.7.2.3). Catalysed by phosphoglycerate kinase: KDJ21_008955.
Step 8: 3-Phospho-D-glycerate <=> 2-Phospho-D-glycerate. 2-Phospho-D-glycerate <=> 3-Phospho-D-glycerate (R01518, EC 5.4.2.11, 5.4.2.12). Catalysed by 2,3-bisphosphoglycerate-dependent phosphoglycerate mutase: KDJ21_018055; 2,3-bisphosphoglycerate-independent phosphoglycerate mutase: gpmI (KDJ21_008965).
Step 9: 2-Phospho-D-glycerate <=> Phosphoenolpyruvate. 2-Phospho-D-glycerate <=> Phosphoenolpyruvate + H2O (R00658, EC 4.2.1.11). Catalysed by enolase 1/2/3: eno (KDJ21_008970).
Step 10: Phosphoenolpyruvate => Pyruvate. ATP + Pyruvate <=> ADP + Phosphoenolpyruvate (R00200, EC 2.7.1.40). Catalysed by pyruvate kinase: pyk (KDJ21_011825).

[Gluconeogenesis, oxaloacetate => fructose-6P (module M00003, complete in this genome)]
Step 1: Oxaloacetate => Phosphoenolpyruvate. ATP + Oxaloacetate <=> ADP + Phosphoenolpyruvate + CO2 (R00341, EC 4.1.1.49). Catalysed by phosphoenolpyruvate carboxykinase (ATP): pckA (KDJ21_011225).
Step 2: Phosphoenolpyruvate <=> 2-Phospho-D-glycerate. Reaction R00658 (eno), as in step 9 of module M00001.
Step 3: 2-Phospho-D-glycerate <=> 3-Phospho-D-glycerate. Reaction R01518 (KDJ21_018055, gpmI), as in step 8 of module M00001.
Step 4: 3-Phospho-D-glycerate <=> 3-Phospho-D-glyceroyl phosphate. Reaction R01512 (KDJ21_008955), as in step 7 of module M00001.
Step 5: 3-Phospho-D-glyceroyl phosphate <=> D-Glyceraldehyde 3-phosphate. Reaction R01061 (gap, KDJ21_011905), as in step 6 of module M00001. Alternatively: Reaction R01063 (KDJ21_011905), as in step 6 of module M00001.
Step 6: D-Glyceraldehyde 3-phosphate <=> Glycerone phosphate. Reaction R01015 (tpiA), as in step 5 of module M00001.
Step 7: Glycerone phosphate + D-Glyceraldehyde 3-phosphate <=> D-Fructose 1,6-bisphosphate. Reaction R01068 (KDJ21_006450, KDJ21_015690), as in step 4 of module M00001.
Step 8: D-Fructose 1,6-bisphosphate => D-Fructose 6-phosphate. D-Fructose 1,6-bisphosphate + H2O <=> D-Fructose 6-phosphate + Orthophosphate (R00762, EC 3.1.3.11). Catalysed by fructose-1,6-bisphosphatase III: fbp (KDJ21_016795).

[Pyruvate oxidation, pyruvate => acetyl-CoA (module M00307, complete in this genome)]
Step 1: Pyruvate + Thiamin diphosphate => 2-(alpha-Hydroxyethyl)thiamine diphosphate. Pyruvate + Thiamin diphosphate <=> 2-(alpha-Hydroxyethyl)thiamine diphosphate + CO2 (R00014, EC 1.2.4.1). Catalysed by pyruvate dehydrogenase E1 component subunit alpha: pdhA (KDJ21_022070); pyruvate dehydrogenase E1 component subunit beta: KDJ21_022065.
Step 2: 2-(alpha-Hydroxyethyl)thiamine diphosphate + Enzyme N6-(lipoyl)lysine <=> [Dihydrolipoyllysine-residue acetyltransferase] S-acetyldihydrolipoyllysine + Thiamin diphosphate (R03270, EC 1.2.4.1). Catalysed by pyruvate dehydrogenase E1 component subunit alpha: pdhA; pyruvate dehydrogenase E1 component subunit beta: KDJ21_022065.
Step 3: [Dihydrolipoyllysine-residue acetyltransferase] S-acetyldihydrolipoyllysine <=> Acetyl-CoA + Enzyme N6-(dihydrolipoyl)lysine. Acetyl-CoA + Enzyme N6-(dihydrolipoyl)lysine <=> CoA + [Dihydrolipoyllysine-residue acetyltransferase] S-acetyldihydrolipoyllysine (R02569, EC 2.3.1.12). Catalysed by pyruvate dehydrogenase E2 component (dihydrolipoyllysine-residue acetyltransferase): KDJ21_019025, KDJ21_022060.
* Alternative to steps 1-3: Pyruvate => Acetyl-CoA. Pyruvate + CoA + NAD+ <=> Acetyl-CoA + CO2 + NADH + H+ (R00209, EC 1.2.1.104). Catalysed by pyruvate dehydrogenase E1 component subunit alpha: pdhA; pyruvate dehydrogenase E1 component subunit beta: KDJ21_022065; dihydrolipoyl dehydrogenase: lpdA (KDJ21_013900), lpdA (KDJ21_019010), lpdA (KDJ21_022055); pyruvate dehydrogenase E2 component (dihydrolipoyllysine-residue acetyltransferase): KDJ21_019025, KDJ21_022060. Alternatively: 2 Reduced ferredoxin + Acetyl-CoA + CO2 + 2 H+ <=> 2 Oxidized ferredoxin + Pyruvate + CoA (R01196, EC 1.2.7.11). Catalysed by 2-oxoglutarate/2-oxoacid ferredoxin oxidoreductase subunit alpha: KDJ21_020800; 2-oxoglutarate/2-oxoacid ferredoxin oxidoreductase subunit beta: KDJ21_020795.
Step 4: Enzyme N6-(dihydrolipoyl)lysine <=> Enzyme N6-(lipoyl)lysine. Enzyme N6-(dihydrolipoyl)lysine + NAD+ <=> Enzyme N6-(lipoyl)lysine + NADH + H+ (R07618, EC 1.8.1.4). Catalysed by dihydrolipoyl dehydrogenase: lpdA.

[Further reactions]
* alpha-D-Glucose <=> beta-D-Glucose (R01602, EC 5.1.3.3). Catalysed by aldose 1-epimerase: KDJ21_015725.
* beta-D-Glucose => beta-D-Glucose 6-phosphate. ATP + beta-D-Glucose <=> ADP + beta-D-Glucose 6-phosphate (R01600, EC 2.7.1.2). Catalysed by glucokinase: KDJ21_006865, KDJ21_013210.
* alpha-D-Glucose 6-phosphate <=> beta-D-Glucose 6-phosphate (R02739, EC 5.3.1.9). Catalysed by glucose-6-phosphate isomerase: KDJ21_010370.
* alpha-D-Glucose 6-phosphate <=> beta-D-Fructose 6-phosphate (R02740, EC 5.3.1.9). Catalysed by glucose-6-phosphate isomerase: KDJ21_010370.
* Pyruvate <=> Phosphoenolpyruvate. ATP + Pyruvate + Orthophosphate <=> AMP + Phosphoenolpyruvate + Diphosphate (R00206, EC 2.7.9.1). Catalysed by pyruvate, orthophosphate dikinase: ppdK (KDJ21_026195).
* Acetate => Acetyl-CoA. ATP + Acetate + CoA <=> AMP + Diphosphate + Acetyl-CoA (R00235, EC 6.2.1.1). Catalysed by acetyl-CoA synthetase: acsA (KDJ21_011580), KDJ21_011660.
* Acetaldehyde <=> Acetate. Acetaldehyde + NAD+ + H2O <=> Acetate + NADH + H+ (R00710, EC 1.2.1.3). Catalysed by aldehyde dehydrogenase (NAD+): KDJ21_009360, KDJ21_019820, KDJ21_025220.
* (S)-Lactate <=> Pyruvate. (S)-Lactate + NAD+ <=> Pyruvate + NADH + H+ (R00703, EC 1.1.1.27). Catalysed by L-lactate dehydrogenase: KDJ21_005705.
* Ethanol <=> Acetaldehyde. Ethanol + NAD+ <=> Acetaldehyde + NADH + H+ (R00754, EC 1.1.1.1). Catalysed by S-(hydroxymethyl)glutathione dehydrogenase / alcohol dehydrogenase: KDJ21_015815, KDJ21_026360; alcohol dehydrogenase, propanol-preferring: adhP (KDJ21_016700).
* D-Glucose => alpha-D-Glucose 6-phosphate. Protein N(pi)-phospho-L-histidine + D-Glucose <=> Protein histidine + alpha-D-Glucose 6-phosphate (R02738, EC 2.7.1.199). Catalysed by glucose PTS system EIICBA or EIICB component: ptsG (KDJ21_022750).
* Salicin 6-phosphate => beta-D-Glucose 6-phosphate. Salicin 6-phosphate + H2O <=> Salicyl alcohol + beta-D-Glucose 6-phosphate (R05134, EC 3.2.1.86). Catalysed by 6-phospho-beta-glucosidase: KDJ21_003390, KDJ21_009220.
* Arbutin 6-phosphate => beta-D-Glucose 6-phosphate. Arbutin 6-phosphate + H2O <=> Hydroquinone + beta-D-Glucose 6-phosphate (R05133, EC 3.2.1.86). Catalysed by 6-phospho-beta-glucosidase: KDJ21_003390, KDJ21_009220.

[Compounds on the reference map, across all species]
Pyruvate; Acetyl-CoA; D-Glucose; Acetate; Oxaloacetate; Thiamin diphosphate; Phosphoenolpyruvate; Acetaldehyde; D-Fructose 6-phosphate; D-Glucose 1-phosphate; Glycerone phosphate; D-Glyceraldehyde 3-phosphate; (S)-Lactate; 3-Phospho-D-glycerate; beta-D-Glucose; 3-Phospho-D-glyceroyl phosphate; alpha-D-Glucose; D-Fructose 1,6-bisphosphate; Ethanol; 2-Phospho-D-glycerate; alpha-D-Glucose 6-phosphate; 2,3-Bisphospho-D-glycerate; beta-D-Glucose 6-phosphate; Salicin; 2-(alpha-Hydroxyethyl)thiamine diphosphate; Arbutin; Arbutin 6-phosphate; Salicin 6-phosphate; Enzyme N6-(lipoyl)lysine; Enzyme N6-(dihydrolipoyl)lysine; [Dihydrolipoyllysine-residue acetyltransferase] S-acetyldihydrolipoyllysine

[Modules complete in this genome]
* Glycolysis, core module involving three-carbon compounds (M00002)
* Gluconeogenesis, oxaloacetate => fructose-6P (M00003)
* Glycolysis (Embden-Meyerhof pathway), glucose => pyruvate (M00001)
* Pyruvate oxidation, pyruvate => acetyl-CoA (M00307)

[Related pathways]
* Citrate cycle (TCA cycle); Pentose phosphate pathway; Starch and sucrose metabolism; Pyruvate metabolism; Propanoate metabolism; Carbon fixation by Calvin cycle
